Ribosome biogenesis in eukaryotes - Antennarius striatus (striated frogfish)
KEGG pathway astr03008
Organism: Antennarius striatus (striated frogfish) (Eukaryotes > Animals > Fishes > other Teleostei)
Projected from a reference pathway through KEGG orthologs, so not all of it need apply to this organism.
Class: Genetic Information Processing > Translation

Genes
* pop1 (137601574): (RefSeq) ribonucleases P/MRP protein subunit POP1 isoform X1 [K01164; EC 3.1.26.5]
* 137591689: small subunit 18S ribosomal RNA [K01979]
* 137591750: 28S ribosomal RNA [K01982]
* 137591864: 28S ribosomal RNA [K01982]
* 137591871: 28S ribosomal RNA [K01982]
* 137591712: 5.8S ribosomal RNA [K01986]
* 137591716: 5.8S ribosomal RNA [K01986]
* 137591719: 5.8S ribosomal RNA [K01986]
* 137591742: 5.8S ribosomal RNA [K01986]
* 137591753: 5.8S ribosomal RNA [K01986]
* 137591856: 5.8S ribosomal RNA [K01986]
* 137591857: 5.8S ribosomal RNA [K01986]
* 137591865: 5.8S ribosomal RNA [K01986]
* 137593170: casein kinase II subunit alpha'-like isoform X1 [K03097; EC 2.7.11.1]
* csnk2a2b (137594140): (RefSeq) casein kinase II subunit alpha' [K03097; EC 2.7.11.1]
* 137595462: casein kinase II subunit alpha [K03097; EC 2.7.11.1]
* 137601240: casein kinase II subunit alpha-like [K03097; EC 2.7.11.1]
* 137601451: casein kinase II subunit beta [K03115]
* csnk2b (137607717): casein kinase II subunit beta [K03115]
* eif6 (137595871): translation initiation factor 6 [K03264]
* pop5 (137592343): (RefSeq) ribonuclease P/MRP protein subunit POP5 [K03537; EC 3.1.26.5]
* pop4 (137603784): (RefSeq) ribonuclease P protein subunit p29 [K03538; EC 3.1.26.5]
* rpp30 (137588101): (RefSeq) ribonuclease P protein subunit p30 isoform X1 [K03539; EC 3.1.26.5]
* drosha (137614162): (RefSeq) ribonuclease 3 [K03685; EC 3.1.26.3]
* gtpbp4 (137611978): nucleolar GTP-binding protein [K06943]
* riok1 (137611860): (RefSeq) serine/threonine-protein kinase RIO1 [K07178; EC 2.7.11.1]
* riok2 (137592766): (RefSeq) serine/threonine-protein kinase RIO2 [K07179; EC 2.7.11.1]
* nmd3 (137596568): 60S ribosomal export protein NMD3 [K07562]
* 137590771: GTP-binding nuclear protein Ran [K07936]
* ran (137603105): GTP-binding nuclear protein Ran [K07936]
* rcl1 (137608349): RNA 3'-terminal phosphate cyclase-like protein [K11108]
* gar1 (137602878): H/ACA ribonucleoprotein complex subunit 1 [K11128]
* nhp2 (137605801): H/ACA ribonucleoprotein complex subunit 2 [K11129]
* dkc1 (137610554): H/ACA ribonucleoprotein complex subunit 4 [K11131; EC 5.4.99.-]
* nob1 (137599869): RNA-binding protein NOB1 [K11883]
* xrn1 (137612606): 5'-3' exoribonuclease 1 [K12618; EC 3.1.13.-]
* xrn2 (137613599): 5'-3' exoribonuclease 2 [K12619; EC 3.1.13.-]
* 137588602: U4/U6 small nuclear ribonucleoprotein SNU13 [K12845]
* rexo2 (137605886): oligoribonuclease [K13288; EC 3.1.-.-]
* nxf1a (137602493): nuclear RNA export factor [K14284]
* nxt2 (137602546): NTF2-related export protein 1/2 [K14285]
* xpo1a (137600639): exportin-1 [K14290]
* xpo1b (137603672): exportin-1 [K14290]
* nat10 (137593884): N-acetyltransferase 10 [K14521; EC 2.3.1.-]
* rpp38 (137602030): (RefSeq) ribonuclease P protein subunit p38 [K14523; EC 3.1.26.5]
* 137594502: ribonuclease P protein subunit p25-like protein [K14525; EC 3.1.26.5]
* 137598844: uncharacterized protein [K14525; EC 3.1.26.5]
* rpp25l (137600961): (RefSeq) ribonuclease P protein subunit p25-like protein isoform X1 [K14525; EC 3.1.26.5]
* pop7 (137590974): (RefSeq) ribonuclease P protein subunit p20 [K14527; EC 3.1.26.5]
* rpp40 (137611861): (RefSeq) ribonuclease P protein subunit p40 [K14530; EC 3.1.26.5]
* efl1 (137599696): ribosome assembly protein 1 [K14536; EC 3.6.5.-]
* gnl2 (137601837): nuclear GTP-binding protein [K14537]
* gnl3l (137595415): nuclear GTP-binding protein [K14538]
* gnl3 (137595852): nuclear GTP-binding protein [K14538]
* lsg1 (137598685): large subunit GTPase 1 [K14539; EC 3.6.1.-]
* nol6 (137593165): U3 small nucleolar RNA-associated protein 22 [K14544]
* rrp7a (137610066): ribosomal RNA-processing protein 7 [K14545]
* wdr43 (137611330): U3 small nucleolar RNA-associated protein 5 [K14546]
* utp4 (137593820): U3 small nucleolar RNA-associated protein 4 [K14548]
* utp15 (137592161): U3 small nucleolar RNA-associated protein 15 [K14549]
* heatr1 (137588048): U3 small nucleolar RNA-associated protein 10 [K14550]
* wdr75 (137604725): NET1-associated nuclear protein 1 (U3 small nucleolar RNA-associated protein 17) [K14552]
* utp18 (137609234): U3 small nucleolar RNA-associated protein 18 [K14553]
* wdr36 (137608356): U3 small nucleolar RNA-associated protein 21 [K14554]
* tbl3 (137609658): U3 small nucleolar RNA-associated protein 13 [K14555]
* wdr3 (137605311): U3 small nucleolar RNA-associated protein 12 [K14556]
* utp6 (137600250): U3 small nucleolar RNA-associated protein 6 [K14557]
* pwp2h (137591389): periodic tryptophan protein 2 [K14558]
* mphosph10 (137604625): U3 small nucleolar RNA-associated protein MPP10 [K14559]
* imp3 (137612311): U3 small nucleolar ribonucleoprotein protein IMP3 [K14560]
* imp4 (137592415): U3 small nucleolar ribonucleoprotein protein IMP4 [K14561]
* fbl (137607383): rRNA 2'-O-methyltransferase fibrillarin [K14563; EC 2.1.1.-]
* nop56 (137595495): nucleolar protein 56 [K14564]
* nop58 (137591411): nucleolar protein 58 [K14565]
* fcf1 (137611137): U3 small nucleolar RNA-associated protein 24 [K14566]
* si:dkey-251i10.3 (137604918): U3 small nucleolar RNA-associated protein 14 [K14567]
* emg1 (137601825): (RefSeq) ribosomal RNA small subunit methyltransferase NEP1 [K14568; EC 2.1.1.260]
* bms1 (137588788): ribosome biogenesis protein BMS1 [K14569]
* zgc:152968 (137592750): RNA exonuclease [K14570; EC 3.1.-.-]
* rexo1 (137598670): RNA exonuclease [K14570; EC 3.1.-.-]
* 137600210: RNA exonuclease [K14570; EC 3.1.-.-]
* nvl (137604262): ribosome biogenesis ATPase [K14571]
* mdn1 (137613035): midasin [K14572]
* rbm28 (137594273): nucleolar protein 4 [K14573]
* sbds (137596400): ribosome maturation protein SDO1 [K14574]
* afg2a (137602464): ATPase family gene 2 protein homolog A [K14575]
* ak6 (137592838): (RefSeq) adenylate kinase isoenzyme 6 [K18532; EC 2.7.4.3]
